phylloquinol biosynthesis

Organism: Panicum virgatum
Source: SwitchgrassCyc enzyme list, placed on PMN pathways by enzyme name (computationally predicted pathway/genome database)

Identifier: PWY-5027
Synonyms: vitamin K1 biosynthesis; phylloquinone biosynthesis
Pathway class: Phylloquinol Biosynthesis; Vitamin Biosynthesis
Part of: superpathway of phylloquinol biosynthesis
Linked pathways: 1,4-dihydroxy-2-naphthoate -> 1,4-dihydroxy-2-naphthoate biosynthesis II (plants); chorismate -> chorismate biosynthesis I
Evidence in the reference record: computational

Summary (from the reference record of this pathway):
General background: Phylloquinone (vitamin K1, 2-methyl-3-phytyl-1,4-naphthoquinone) acts as the electron transfer cofactor A1 of photosystem I (PS I) in higher plants and cyanobacteria. In microbial organisms a very similar compound menaquinone (menaquinol-8 biosynthesis) plays an essential role in several anaerobic electron transport systems [PMID 8626063]. The chemical structure of menaquinone (vitamin K2) exhibits a partly unsaturated predominantly C-40 side chain whereas phylloquinone consists of a mostly saturated, C-20 phytyl side chain [PMID 15686525]. The biosynthesis of phylloquinone was studied in detail in the cyanobacteria Synechocystis sp. PCC 6803 and the genes encoding enzymes of this pathway were identified by comparison with genes encoding enzymes of the menaquinone biosynthetic pathway in Escherichia coli [PMID 8626063]. With the isolation and functional confirmation of the homolog genes in Synechocystis encoding for phytyl transferase, 1,4-dihydroxy-2-naphthoate synthase [PMID 10722690], 2-phytyl-1,4-naphthoquinone methyltransferase [PMID 11772039], SHCHC synthase and o-succinylbenzoic acid-CoA synthase most of the enzymatic steps of the phylloquinone bisoynthesis have been determined and proven to be highly identical with those in the menaquinone biosynthesis. The biosynthesis of certain components of the multienzyme complex PS I of cyanobacteria and plants such as phylloquinone have been found to follow analogous routes including corresponding enzymatic activities which reflects the function and phylogenetic origin of PS I in photosynthetic species. About the pathway: The enzymatic steps involved in the biosynthesis of phylloquinone in cyanobacteria and plants are almost identical to the biosynthetic route leading to the microbial complement menaquinone. However, it has been demonstrated in cell suspensions of Galium mollugo that the formation of the key intermediate 1,4-dihydroxy-2-naphtoate (DHNA) preferably occurs via 4-(2'-carboxyphenyl)-4-oxobutyryl CoA. The o-succinylbenzoate CoA ligase catalyzes the attachment of the CoA to the C1 of the side chain of o-succinylbenzoate (OSB), creating the "aliphatic" variant of o-succinylbenzoate-CoA instead of forming the "aromatic" isomer where the CoA ester is attached to the aromatic carboxyl group. The following reaction, the prenylation of DHNA is the discernible step between phylloquinone and menaquinone biosynthesis. The DHNA phytyltransferase catalyzes the attachment of a C-20 phytyl side chain leading to demethylphylloquinone [PMID 15686525], whereas the microbial DHNA octaprenyltransferase attaches a C-40 side chain forming demethylmenaquinone-8. It has been found that phylloquinone is not absolutely required for efficient electron transfer in PS I [PMID 10722690]. In Synechocystis sp. PCC 6803 benzoquinones such as plastoquinone-9, usually acting as secondary electron acceptor in PS II [PMID 11470786] [PMID 15681848] can efficiently replace phylloquinone in the A1-site of PS I as a one-electron cofactor. However, as shown in an Arabidopsis mutant the deficiency of phylloquinone causes distortions in the thylakoid structure of chloroplasts, may abolish PS I and affects the functionality of PS II [PMID 15686525].

Steps:
1. 1,4-dihydroxy-2-naphthoate + an oxidized electron carrier => 2-carboxy-1,4-naphthoquinone + a reduced two electron carrier (RXN-17066)
   no enzyme is linked to this step in the database
2. 2-carboxy-1,4-naphthoquinone + phytyl diphosphate + H+ => demethylphylloquinone + diphosphate + CO2 (EC 2.5.1.130; RXN-7568)
   enzyme: 1,4-dihydroxy-2-naphthoate phytyltransferase, encoded by Pavir.9KG645700, Pavir.9NG817277
3. demethylphylloquinone + NADPH + H+ => demethylphylloquinol + NADP+ (EC 1.6.5.12; RXN-17007)
   enzyme: demethylphylloquinone dehydrogenase, encoded by Pavir.4KG227900, Pavir.1NG022900, Pavir.4NG089600
4. S-adenosyl-L-methionine + demethylphylloquinol => phylloquinol + S-adenosyl-L-homocysteine + H+ (EC 2.1.1.329; RXN-7569)
   enzyme: demethylphylloquinol methyltransferase, encoded by Pavir.7KG245700, Pavir.7NG345400

Genes (7): Pavir.9KG645700, Pavir.9NG817277, Pavir.4KG227900, Pavir.1NG022900, Pavir.4NG089600, Pavir.7KG245700, Pavir.7NG345400
